Organism: Kibdelosporangium phytohabitans. Proteins placed by automatic annotation (unreviewed entries).

Sub-pathway: dUMP from dCTP
Step 1 of 1: dCTP deaminase (dUMP-forming) (EC 3.5.4.30). Genes: dcd (AOZ06_52265, A0A0N9IJJ5)
  dCTP + 2 H2O = dUMP + NH4(+) + diphosphate [RHEA:19205]

Sub-pathway: dUMP from dCTP (dUTP route)
Step 2 of 2: dUTP diphosphatase (EC 3.6.1.23). Genes: dut (AOZ06_14640, A0A0N9HSL3)
  dUTP + H2O = dUMP + diphosphate + H(+) [RHEA:10248]

Pathway: dUMP biosynthesis (pyrimidine metabolism) in Kibdelosporangium phytohabitans.
